Pathway: Teichoic acid biosynthesis - Pontibacillus chungwhensis
KEGG pathway pchu00552
Organism: Pontibacillus chungwhensis (Prokaryotes > Bacteria > Bacilli > Pontibacillus)
Genes are placed on KEGG's reference pathway by orthology. The organism may not use every step.
Class: Metabolism > Glycan biosynthesis and metabolism

Reactions:
di-trans,poly-cis-Undecaprenyl diphosphate => di-trans,poly-cis-Undecaprenyl phosphate. di-trans,poly-cis-Undecaprenyl diphosphate + H2O <=> di-trans,poly-cis-Undecaprenyl phosphate + Orthophosphate (R05627, EC 3.6.1.27). Catalysed by undecaprenyl-diphosphatase: QNI29_04930.
UDP-N-acetyl-D-glucosamine + di-trans,poly-cis-Undecaprenyl phosphate => N-Acetyl-alpha-D-glucosaminyl-diphospho-ditrans,octacis-undecaprenol. UDP-N-acetyl-D-glucosamine + di-trans,poly-cis-Undecaprenyl phosphate <=> N-Acetyl-alpha-D-glucosaminyl-diphospho-ditrans,octacis-undecaprenol + UMP (R12859, EC 2.7.8.33). Catalysed by UDP-GlcNAc:undecaprenyl-phosphate/decaprenyl-phosphate GlcNAc-1-phosphate transferase: QNI29_18195.
N-Acetyl-alpha-D-glucosaminyl-diphospho-ditrans,octacis-undecaprenol + UDP-N-acetyl-D-mannosamine => N-Acetyl-beta-D-mannosaminyl-(1->4)-N-acetyl-alpha-D-glucosaminyl-diphospho-ditrans,octacis-undecaprenol. UDP-N-acetyl-D-mannosamine + N-Acetyl-alpha-D-glucosaminyl-diphospho-ditrans,octacis-undecaprenol <=> N-Acetyl-beta-D-mannosaminyl-(1->4)-N-acetyl-alpha-D-glucosaminyl-diphospho-ditrans,octacis-undecaprenol + UDP (R06129, EC 2.4.1.187). Catalysed by N-acetylglucosaminyldiphosphoundecaprenol N-acetyl-beta-D-mannosaminyltransferase: QNI29_19280.
UDP-N-acetyl-alpha-D-glucosamine => UDP-2-acetamido-4-dehydro-2,6-dideoxyglucose. UDP-N-acetyl-alpha-D-glucosamine <=> UDP-2-acetamido-4-dehydro-2,6-dideoxyglucose + H2O (R10266, EC 4.2.1.135). Catalysed by UDP-N-acetylglucosamine 4,6-dehydratase: QNI29_19180.
Phosphatidylglycerol + Glc2-DAG => GroP-Glc2DAG. Phosphatidylglycerol + Glc2-DAG <=> 1,2-Diacyl-sn-glycerol + GroP-Glc2DAG (R12900, EC 2.7.8.20). Catalysed by lipoteichoic acid synthase: QNI29_07055, QNI29_14420.
Phosphatidylglycerol + GroP-Glc2DAG => Polyglycerolphosphate lipoteichoic acid. n Phosphatidylglycerol + GroP-Glc2DAG <=> n 1,2-Diacyl-sn-glycerol + Polyglycerolphosphate lipoteichoic acid (R12901). Catalysed by lipoteichoic acid synthase: QNI29_07055, QNI29_14420.
Phosphatidylglycerol + GroP-Gal-Glc-DAG => Polyglycerolphosphate lipoteichoic acid. n Phosphatidylglycerol + GroP-Gal-Glc-DAG <=> n 1,2-Diacyl-sn-glycerol + Polyglycerolphosphate lipoteichoic acid (R12813). Catalysed by lipoteichoic acid synthase: QNI29_07055, QNI29_14420.

Other genes on the map:
QNI29_04980: LCP family protein [K01005; EC 2.7.8.-]
QNI29_12930: LCP family protein [K01005; EC 2.7.8.-]
QNI29_18180: LCP family protein [K01005; EC 2.7.8.-]
QNI29_18405: LCP family protein [K01005; EC 2.7.8.-]
